A KEGG organism pathway
Organism: Limnobaculum zhutongyuii (Prokaryotes > Bacteria > Enterobacteria > Limnobaculum)
The steps and any description are KEGG's general ones. This genome's genes are matched to them by orthology.

## Reactions
* L-Aspartate => 4-Phospho-L-aspartate. ATP + L-Aspartate <=> ADP + 4-Phospho-L-aspartate (R00480, EC 2.7.2.4). Catalysed by aspartate kinase: lysC (EKN56_16660); bifunctional aspartokinase / homoserine dehydrogenase 1: thrA (EKN56_14270); bifunctional aspartokinase / homoserine dehydrogenase 2: EKN56_00690.
* Sulfate => Adenylyl sulfate. ATP + Sulfate <=> Diphosphate + Adenylyl sulfate (R00529, EC 2.7.7.4). Catalysed by sulfate adenylyltransferase subunit 1: cysN (EKN56_11280); sulfate adenylyltransferase subunit 2: cysD (EKN56_11285).
* Pyruvate + L-Aspartate 4-semialdehyde => (2S,4S)-4-Hydroxy-2,3,4,5-tetrahydrodipicolinate. L-Aspartate 4-semialdehyde + Pyruvate <=> (2S,4S)-4-Hydroxy-2,3,4,5-tetrahydrodipicolinate + H2O (R10147, EC 4.3.3.7). Catalysed by 4-hydroxy-tetrahydrodipicolinate synthase: EKN56_17200, EKN56_00245, EKN56_09100.
* (2S,4S)-4-Hydroxy-2,3,4,5-tetrahydrodipicolinate => 2,3,4,5-Tetrahydrodipicolinate. 2,3,4,5-Tetrahydrodipicolinate + NAD+ + H2O <=> (2S,4S)-4-Hydroxy-2,3,4,5-tetrahydrodipicolinate + NADH + H+ (R04198, EC 1.17.1.8). Catalysed by 4-hydroxy-tetrahydrodipicolinate reductase: EKN56_14150.
* (2S,4S)-4-Hydroxy-2,3,4,5-tetrahydrodipicolinate => 2,3,4,5-Tetrahydrodipicolinate. 2,3,4,5-Tetrahydrodipicolinate + NADP+ + H2O <=> (2S,4S)-4-Hydroxy-2,3,4,5-tetrahydrodipicolinate + NADPH + H+ (R04199, EC 1.17.1.8). Catalysed by 4-hydroxy-tetrahydrodipicolinate reductase: EKN56_14150.

## Other genes on the map
* asd (EKN56_19055): aspartate-semialdehyde dehydrogenase [K00133; EC 1.2.1.11]

Name of this pathway: Monobactam biosynthesis - Limnobaculum zhutongyuii
KEGG pathway prag00261
Class: Metabolism > Biosynthesis of other secondary metabolites
